Tetrahydrofolate biosynthesis in Weissella oryzae SG25

Class: Cofactor biosynthesis. Proteins placed by automatic annotation (unreviewed entries).

Sub-pathway: 2-amino-4-hydroxy-6-hydroxymethyl-7,8-dihydropteridine diphosphate from 7,8-dihydroneopterin triphosphate
Step 3 of 4: dihydroneopterin aldolase (EC 4.1.2.25). Genes: folB (WOSG25_040590, A0A069CT23)
  7,8-dihydroneopterin = 6-hydroxymethyl-7,8-dihydropterin + glycolaldehyde [RHEA:10540]
Step 4 of 4: 2-amino-4-hydroxy-6-hydroxymethyldihydropteridine diphosphokinase (EC 2.7.6.3); GTP cyclohydrolase I (EC 3.5.4.16). Genes: folE (WOSG25_040600, A0A069CS36)
  6-hydroxymethyl-7,8-dihydropterin + ATP = (7,8-dihydropterin-6-yl)methyl diphosphate + AMP + H(+) [RHEA:11412]
  GTP + H2O = 7,8-dihydroneopterin 3'-triphosphate + formate + H(+) [RHEA:17473]

Sub-pathway: 7,8-dihydrofolate from 2-amino-4-hydroxy-6-hydroxymethyl-7,8-dihydropteridine diphosphate and 4-aminobenzoate
Step 1 of 2: dihydropteroate synthase (EC 2.5.1.15). Genes: folP (WOSG25_040610, A0A069CZU2)
  (7,8-dihydropterin-6-yl)methyl diphosphate + 4-aminobenzoate = 7,8-dihydropteroate + diphosphate [RHEA:19949]

Sub-pathway: 5,6,7,8-tetrahydrofolate from 7,8-dihydrofolate
Step 1 of 1: dihydrofolate reductase (EC 1.5.1.3). Genes: WOSG25_030080 (A0A069CSN8)
  (6S)-5,6,7,8-tetrahydrofolate + NADP(+) = 7,8-dihydrofolate + NADPH + H(+) [RHEA:15009]
